A KEGG organism pathway
Organism: Stenotrophomonas acidaminiphila (Prokaryotes > Bacteria > other Gammaproteobacteria > Stenotrophomonas)
Genes are placed on KEGG's reference pathway by orthology. The organism may not use every step.

## Reaction sequence 1
1) L-Aspartate => 4-Phospho-L-aspartate. ATP + L-Aspartate <=> ADP + 4-Phospho-L-aspartate (R00480, EC 2.7.2.4). Catalysed by bifunctional aspartokinase / homoserine dehydrogenase 1: thrA_1 (AOT14_20910); bifunctional diaminopimelate decarboxylase / aspartate kinase: AOT14_11440.
2) 4-Phospho-L-aspartate => L-Aspartate 4-semialdehyde. L-Aspartate 4-semialdehyde + Orthophosphate + NADP+ <=> 4-Phospho-L-aspartate + NADPH + H+ (R02291, EC 1.2.1.11). Catalysed by aspartate-semialdehyde dehydrogenase: asd (AOT14_14860).
3) L-Aspartate 4-semialdehyde => (2S,4S)-4-Hydroxy-2,3,4,5-tetrahydrodipicolinate. L-Aspartate 4-semialdehyde + Pyruvate <=> (2S,4S)-4-Hydroxy-2,3,4,5-tetrahydrodipicolinate + H2O (R10147, EC 4.3.3.7). Catalysed by 4-hydroxy-tetrahydrodipicolinate synthase: dapA_1 (AOT14_13650), dapA_2 (AOT14_22500).
4) (2S,4S)-4-Hydroxy-2,3,4,5-tetrahydrodipicolinate => 2,3,4,5-Tetrahydrodipicolinate. 2,3,4,5-Tetrahydrodipicolinate + NAD+ + H2O <=> (2S,4S)-4-Hydroxy-2,3,4,5-tetrahydrodipicolinate + NADH + H+ (R04198, EC 1.17.1.8). Catalysed by 4-hydroxy-tetrahydrodipicolinate reductase: dapB (AOT14_20450). Alternatively: 2,3,4,5-Tetrahydrodipicolinate + NADP+ + H2O <=> (2S,4S)-4-Hydroxy-2,3,4,5-tetrahydrodipicolinate + NADPH + H+ (R04199, EC 1.17.1.8). Catalysed by 4-hydroxy-tetrahydrodipicolinate reductase: dapB.
5) 2,3,4,5-Tetrahydrodipicolinate => N-Succinyl-2-L-amino-6-oxoheptanedioate. Succinyl-CoA + 2,3,4,5-Tetrahydrodipicolinate + H2O <=> CoA + N-Succinyl-2-L-amino-6-oxoheptanedioate (R04365, EC 2.3.1.117). Catalysed by 2,3,4,5-tetrahydropyridine-2,6-dicarboxylate N-succinyltransferase: dapD (AOT14_24770).
6) N-Succinyl-2-L-amino-6-oxoheptanedioate <=> N-Succinyl-LL-2,6-diaminoheptanedioate. N-Succinyl-LL-2,6-diaminoheptanedioate + 2-Oxoglutarate <=> N-Succinyl-2-L-amino-6-oxoheptanedioate + L-Glutamate (R04475, EC 2.6.1.17). Catalysed by acetylornithine/N-succinyldiaminopimelate aminotransferase: argD (AOT14_28650).
7) N-Succinyl-LL-2,6-diaminoheptanedioate => LL-2,6-Diaminoheptanedioate. N-Succinyl-LL-2,6-diaminoheptanedioate + H2O <=> Succinate + LL-2,6-Diaminoheptanedioate (R02734, EC 3.5.1.18). Catalysed by succinyl-diaminopimelate desuccinylase: dapE (AOT14_24750).
8) LL-2,6-Diaminoheptanedioate <=> meso-2,6-Diaminoheptanedioate (R02735, EC 5.1.1.7). Catalysed by diaminopimelate epimerase: dapF (AOT14_06680).
9) meso-2,6-Diaminoheptanedioate => L-Lysine. meso-2,6-Diaminoheptanedioate <=> L-Lysine + CO2 (R00451, EC 4.1.1.20). Catalysed by diaminopimelate decarboxylase: AOT14_00910; bifunctional diaminopimelate decarboxylase / aspartate kinase: AOT14_11440.

## Further reactions
meso-2,6-Diaminoheptanedioate => UDP-N-acetylmuramoyl-L-alanyl-gamma-D-glutamyl-meso-2,6-diaminopimelate. ATP + UDP-N-acetylmuramoyl-L-alanyl-D-glutamate + meso-2,6-Diaminoheptanedioate <=> ADP + Orthophosphate + UDP-N-acetylmuramoyl-L-alanyl-gamma-D-glutamyl-meso-2,6-diaminopimelate (R02788, EC 6.3.2.13). Catalysed by UDP-N-acetylmuramoyl-L-alanyl-D-glutamate--2,6-diaminopimelate ligase: murE (AOT14_30020).
UDP-N-acetylmuramoyl-L-alanyl-gamma-D-glutamyl-meso-2,6-diaminopimelate => UDP-N-acetylmuramoyl-L-alanyl-D-glutamyl-6-carboxy-L-lysyl-D-alanyl-D-alanine. ATP + UDP-N-acetylmuramoyl-L-alanyl-gamma-D-glutamyl-meso-2,6-diaminopimelate + D-Alanyl-D-alanine <=> ADP + Orthophosphate + UDP-N-acetylmuramoyl-L-alanyl-D-glutamyl-6-carboxy-L-lysyl-D-alanyl-D-alanine (R04617, EC 6.3.2.10). Catalysed by UDP-N-acetylmuramoyl-tripeptide--D-alanyl-D-alanine ligase: murF (AOT14_30010).
L-Homoserine <=> L-Aspartate 4-semialdehyde. L-Homoserine + NAD+ <=> L-Aspartate 4-semialdehyde + NADH + H+ (R01773, EC 1.1.1.3). Catalysed by homoserine dehydrogenase: thrA_2 (AOT14_26440); bifunctional aspartokinase / homoserine dehydrogenase 1: thrA_1.
L-Homoserine <=> L-Aspartate 4-semialdehyde. L-Homoserine + NADP+ <=> L-Aspartate 4-semialdehyde + NADPH + H+ (R01775, EC 1.1.1.3). Catalysed by homoserine dehydrogenase: thrA_2; bifunctional aspartokinase / homoserine dehydrogenase 1: thrA_1.

This pathway is Lysine biosynthesis - Stenotrophomonas acidaminiphila.
KEGG pathway sacz00300
Class: Metabolism > Amino acid metabolism

## Modules complete in this genome
Lysine biosynthesis, succinyl-DAP pathway, aspartate => lysine (M00016)
